Fatty acid elongation (even-chain) in Felis catus
Subsystem of 9685 (GEMsforTrophicLevels), a genome-scale metabolic model of Felis catus. It holds 20 reactions and 13 genes.

reaction | equation | compartment | EC | gene rule | PMID
HMR_2190: Very-Long-Chain 3-Oxoacyl Coenzyme A Synthase | H+ + malonyl-CoA + palmitoyl-CoA → 3-oxooctadecanoyl-CoA + CO2 + CoA | cytosol | 2.3.1.199 | ENSFCAG00000000586 or ENSFCAG00000015113 or ENSFCAG00000030739 or ENSFCAG00000037848 or ENSFCAG00000039104 | 16564093, 19505953, 17583696, 12032166, 11567032
HMR_2191 | 3-oxooctadecanoyl-CoA + H+ + NADPH → 3-hydroxyoctadecanoyl-CoA + NADP+ | cytosol | 1.1.1.330 | ENSFCAG00000022122 | 10479480, 12482854
HMR_2193: Very-Long-Chain (3R)-3-Hydroxyacyl Coenzyme A Dehydratase | 3-hydroxyoctadecanoyl-CoA → (2E)-octadecenoyl-CoA + H2O | cytosol | 4.2.1.134 | ENSFCAG00000007190 or ENSFCAG00000008691 or ENSFCAG00000014221 or ENSFCAG00000031990 or ENSFCAG00000040650 | 16564093, 4379659
HMR_2194 | (2E)-octadecenoyl-CoA + H+ + NADPH → NADP+ + stearoyl-CoA | cytosol | 1.3.1.93 | ENSFCAG00000031818 or ENSFCAG00000032565 | 12482854, 10479480
HMR_2201 | H+ + malonyl-CoA + stearoyl-CoA → 3-oxoeicosanoyl-CoA + CO2 + CoA | cytosol | 2.3.1.199 | ENSFCAG00000000586 or ENSFCAG00000015113 or ENSFCAG00000030739 or ENSFCAG00000037848 or ENSFCAG00000039104 | 10479480
HMR_2202 | 3-oxoeicosanoyl-CoA + H+ + NADPH → 3-hydroxyeicosanoyl-CoA + NADP+ | cytosol | 1.1.1.330 | ENSFCAG00000022122 | 10479480
HMR_2203 | 3-hydroxyeicosanoyl-CoA → (2E)-eicosenoyl-CoA + H2O | cytosol | 4.2.1.134 | ENSFCAG00000007190 or ENSFCAG00000008691 or ENSFCAG00000014221 or ENSFCAG00000031990 or ENSFCAG00000040650 | 10479480
HMR_2204 | (2E)-eicosenoyl-CoA + H+ + NADPH → eicosanoyl-CoA + NADP+ | cytosol | 1.3.1.93 | ENSFCAG00000031818 or ENSFCAG00000032565 | 10479480
HMR_2205 | eicosanoyl-CoA + H+ + malonyl-CoA → 3-oxodocosanoyl-CoA + CO2 + CoA | cytosol | 2.3.1.199 | ENSFCAG00000000586 or ENSFCAG00000015113 or ENSFCAG00000030739 or ENSFCAG00000037848 or ENSFCAG00000039104 | 10479480, 19826053
HMR_2208 | 3-oxodocosanoyl-CoA + H+ + NADPH → 3-hydroxydocosanoyl-CoA + NADP+ | cytosol | 1.1.1.330 | ENSFCAG00000022122 | 10479480
HMR_2209 | 3-hydroxydocosanoyl-CoA → (2E)-docosenoyl-CoA + H2O | cytosol | 4.2.1.134 | ENSFCAG00000007190 or ENSFCAG00000008691 or ENSFCAG00000014221 or ENSFCAG00000031990 or ENSFCAG00000040650 | 10479480
HMR_2210: Very-Long-Chain Enoyl Coenzyme A Reductase | (2E)-docosenoyl-CoA + H+ + NADPH → docosanoyl-CoA + NADP+ | cytosol | 1.3.1.93 | ENSFCAG00000031818 or ENSFCAG00000032565 | 10479480
HMR_2211: Very-Long-Chain 3-Oxoacyl Coenzyme A Synthase | docosanoyl-CoA + H+ + malonyl-CoA → 3-oxotetracosanoyl-CoA + CO2 + CoA | cytosol | 2.3.1.199 | ENSFCAG00000000586 or ENSFCAG00000015113 or ENSFCAG00000030739 or ENSFCAG00000037848 or ENSFCAG00000039104 | 10479480
HMR_2212 | 3-oxotetracosanoyl-CoA + H+ + NADPH → 3-hydroxytetracosanoyl-CoA + NADP+ | cytosol | 1.1.1.330 | ENSFCAG00000022122 | 10479480
HMR_2213 | 3-hydroxytetracosanoyl-CoA → (2E)-tetracosenoyl-CoA + H2O | cytosol | 4.2.1.134 | ENSFCAG00000007190 or ENSFCAG00000008691 or ENSFCAG00000014221 or ENSFCAG00000031990 or ENSFCAG00000040650 | 10479480
HMR_2214 | (2E)-tetracosenoyl-CoA + H+ + NADPH → NADP+ + tetracosanoyl-CoA | cytosol | 1.3.1.93 | ENSFCAG00000031818 or ENSFCAG00000032565 | 10479480
HMR_2215: Very-Long-Chain 3-Oxoacyl Coenzyme A Synthase | H+ + malonyl-CoA + tetracosanoyl-CoA → 3-oxohexacosanoyl-CoA + CO2 + CoA | cytosol | 2.3.1.199 | ENSFCAG00000000586 or ENSFCAG00000015113 or ENSFCAG00000030739 or ENSFCAG00000037848 or ENSFCAG00000039104 | 18728184, 16036915
HMR_2217: Very-Long-Chain 3-Oxoacyl Coenzyme A Reductase | 3-oxohexacosanoyl-CoA + H+ + NADPH → 3-hydroxyhexacosanoyl-CoA + NADP+ | cytosol | 1.1.1.330 | ENSFCAG00000022122 | -
HMR_2218: Very-Long-Chain (3R)-3-Hydroxyacyl Coenzyme A Dehydratase | 3-hydroxyhexacosanoyl-CoA → (2E)-hexacosenoyl-CoA + H2O | cytosol | 4.2.1.134 | ENSFCAG00000007190 or ENSFCAG00000008691 or ENSFCAG00000014221 or ENSFCAG00000031990 or ENSFCAG00000040650 | -
HMR_2219: Very-Long-Chain Enoyl Coenzyme A Reductase | (2E)-hexacosenoyl-CoA + H+ + NADPH → hexacosanoyl-CoA + NADP+ | cytosol | 1.3.1.93 | ENSFCAG00000031818 or ENSFCAG00000032565 | -

Genes: ENSFCAG00000000586, ENSFCAG00000015113, ENSFCAG00000030739, ENSFCAG00000037848, ENSFCAG00000039104, ENSFCAG00000022122, ENSFCAG00000007190, ENSFCAG00000008691, ENSFCAG00000014221, ENSFCAG00000031990, ENSFCAG00000040650, ENSFCAG00000031818, ENSFCAG00000032565